Peptidoglycan biosynthesis - Roseobacter fucihabitans
KEGG pathway rfu00550
Organism: Roseobacter fucihabitans (Prokaryotes > Bacteria > Alphaproteobacteria > Roseobacter)
Projected from a reference pathway through KEGG orthologs, so not all of it need apply to this organism.
Class: Metabolism > Glycan biosynthesis and metabolism

Peptidoglycan is a macromolecule made of long aminosugar strands cross-linked by short peptides. It forms the cell wall in bacteria surrounding the cytoplasmic membrane. The glycan strands are typically comprised of repeating N-acetylglucosamine (GlcNAc) and N-acetylmuramic acid (MurNAc) disaccharides. Each MurNAc is linked to a peptide of three to five amino acid residues. Disaccharide subunits are first assembled on the cytoplasmic side of the bacterial membrane on a polyisoprenoid anchor (lipid I and II). Polymerization of disaccharide subunits by transglycosylases and cross-linking of glycan strands by transpeptidases occur on the other side of the membrane. Bacterial cell wall biosynthesis inhibitors form a major class of antibiotics.

Reactions:
  UDP-N-acetyl-alpha-D-glucosamine => UDP-N-acetyl-3-(1-carboxyvinyl)-D-glucosamine. Phosphoenolpyruvate + UDP-N-acetyl-alpha-D-glucosamine <=> UDP-N-acetyl-3-(1-carboxyvinyl)-D-glucosamine + Orthophosphate (R00660, EC 2.5.1.7). Catalysed by UDP-N-acetylglucosamine 1-carboxyvinyltransferase: murA (ROLI_006100).
  UDP-N-acetyl-3-(1-carboxyvinyl)-D-glucosamine => UDP-N-acetylmuramate. UDP-N-acetylmuramate + NAD+ <=> UDP-N-acetyl-3-(1-carboxyvinyl)-D-glucosamine + NADH + H+ (R03191, EC 1.3.1.98). Catalysed by UDP-N-acetylmuramate dehydrogenase: murB (ROLI_011520).
  UDP-N-acetylmuramate => UDP-N-acetylmuramoyl-L-alanine. ATP + UDP-N-acetylmuramate + L-Alanine <=> ADP + Orthophosphate + UDP-N-acetylmuramoyl-L-alanine (R03193, EC 6.3.2.8). Catalysed by UDP-N-acetylmuramate--alanine ligase: murC (ROLI_011500).
  UDP-N-acetylmuramoyl-L-alanine => UDP-N-acetylmuramoyl-L-alanyl-D-glutamate. ATP + UDP-N-acetylmuramoyl-L-alanine + D-Glutamate <=> ADP + Orthophosphate + UDP-N-acetylmuramoyl-L-alanyl-D-glutamate (R02783, EC 6.3.2.9). Catalysed by UDP-N-acetylmuramoylalanine--D-glutamate ligase: murD (ROLI_011460).
  UDP-N-acetylmuramoyl-L-alanyl-gamma-D-glutamyl-L-lysine + D-Alanyl-D-alanine => UDPMurNAc(oyl-L-Ala-D-gamma-Glu-L-Lys-D-Ala-D-Ala). ATP + UDP-N-acetylmuramoyl-L-alanyl-gamma-D-glutamyl-L-lysine + D-Alanyl-D-alanine <=> ADP + Orthophosphate + UDPMurNAc(oyl-L-Ala-D-gamma-Glu-L-Lys-D-Ala-D-Ala) (R04573, EC 6.3.2.10). Catalysed by UDP-N-acetylmuramoyl-tripeptide--D-alanyl-D-alanine ligase: murF (ROLI_011440).
  UDPMurNAc(oyl-L-Ala-D-gamma-Glu-L-Lys-D-Ala-D-Ala) + di-trans,poly-cis-Undecaprenyl phosphate => MurAc(oyl-L-Ala-D-gamma-Glu-L-Lys-D-Ala-D-Ala)-diphospho-undecaprenol. UDPMurNAc(oyl-L-Ala-D-gamma-Glu-L-Lys-D-Ala-D-Ala) + di-trans,poly-cis-Undecaprenyl phosphate <=> UMP + MurAc(oyl-L-Ala-D-gamma-Glu-L-Lys-D-Ala-D-Ala)-diphospho-undecaprenol (R05629, EC 2.7.8.13). Catalysed by phospho-N-acetylmuramoyl-pentapeptide-transferase: mraY (ROLI_011450).
  MurAc(oyl-L-Ala-D-gamma-Glu-L-Lys-D-Ala-D-Ala)-diphospho-undecaprenol => Undecaprenyl-diphospho-N-acetylmuramoyl-(N-acetylglucosamine)-L-alanyl-gamma-D-glutamyl-L-lysyl-D-alanyl-D-alanine. MurAc(oyl-L-Ala-D-gamma-Glu-L-Lys-D-Ala-D-Ala)-diphospho-undecaprenol + UDP-N-acetyl-alpha-D-glucosamine <=> Undecaprenyl-diphospho-N-acetylmuramoyl-(N-acetylglucosamine)-L-alanyl-gamma-D-glutamyl-L-lysyl-D-alanyl-D-alanine + UDP (R05662, EC 2.4.1.227). Catalysed by UDP-N-acetylglucosamine--N-acetylmuramyl-(pentapeptide) pyrophosphoryl-undecaprenol N-acetylglucosamine transferase: murG_1 (ROLI_011490).
  UDP-N-acetylmuramoyl-L-alanyl-D-glutamate => UDP-N-acetylmuramoyl-L-alanyl-gamma-D-glutamyl-meso-2,6-diaminopimelate. ATP + UDP-N-acetylmuramoyl-L-alanyl-D-glutamate + meso-2,6-Diaminoheptanedioate <=> ADP + Orthophosphate + UDP-N-acetylmuramoyl-L-alanyl-gamma-D-glutamyl-meso-2,6-diaminopimelate (R02788, EC 6.3.2.13). Catalysed by UDP-N-acetylmuramoyl-L-alanyl-D-glutamate--2,6-diaminopimelate ligase: murE (ROLI_011430).
  UDP-N-acetylmuramoyl-L-alanyl-gamma-D-glutamyl-meso-2,6-diaminopimelate + D-Alanyl-D-alanine => UDP-N-acetylmuramoyl-L-alanyl-D-glutamyl-6-carboxy-L-lysyl-D-alanyl-D-alanine. ATP + UDP-N-acetylmuramoyl-L-alanyl-gamma-D-glutamyl-meso-2,6-diaminopimelate + D-Alanyl-D-alanine <=> ADP + Orthophosphate + UDP-N-acetylmuramoyl-L-alanyl-D-glutamyl-6-carboxy-L-lysyl-D-alanyl-D-alanine (R04617, EC 6.3.2.10). Catalysed by UDP-N-acetylmuramoyl-tripeptide--D-alanyl-D-alanine ligase: murF.
  UDP-N-acetylmuramoyl-L-alanyl-D-glutamyl-6-carboxy-L-lysyl-D-alanyl-D-alanine + di-trans,poly-cis-Undecaprenyl phosphate => Undecaprenyl-diphospho-N-acetylmuramoyl-L-alanyl-D-glutamyl-meso-2,6-diaminopimeloyl-D-alanyl-D-alanine. UDP-N-acetylmuramoyl-L-alanyl-D-glutamyl-6-carboxy-L-lysyl-D-alanyl-D-alanine + di-trans,poly-cis-Undecaprenyl phosphate <=> UMP + Undecaprenyl-diphospho-N-acetylmuramoyl-L-alanyl-D-glutamyl-meso-2,6-diaminopimeloyl-D-alanyl-D-alanine (R05630, EC 2.7.8.13). Catalysed by phospho-N-acetylmuramoyl-pentapeptide-transferase: mraY.
  Undecaprenyl-diphospho-N-acetylmuramoyl-L-alanyl-D-glutamyl-meso-2,6-diaminopimeloyl-D-alanyl-D-alanine => Undecaprenyl-diphospho-N-acetylmuramoyl-(N-acetylglucosamine)-L-alanyl-D-glutamyl-meso-2,6-diaminopimeloyl-D-alanyl-D-alanine. Undecaprenyl-diphospho-N-acetylmuramoyl-L-alanyl-D-glutamyl-meso-2,6-diaminopimeloyl-D-alanyl-D-alanine + UDP-N-acetyl-alpha-D-glucosamine <=> Undecaprenyl-diphospho-N-acetylmuramoyl-(N-acetylglucosamine)-L-alanyl-D-glutamyl-meso-2,6-diaminopimeloyl-D-alanyl-D-alanine + UDP (R05032, EC 2.4.1.227). Catalysed by UDP-N-acetylglucosamine--N-acetylmuramyl-(pentapeptide) pyrophosphoryl-undecaprenol N-acetylglucosamine transferase: murG_1.
  UDP-N-acetyl-3-(1-carboxyvinyl)-D-glucosamine => UDP-N-acetylmuramate. UDP-N-acetylmuramate + NADP+ <=> UDP-N-acetyl-3-(1-carboxyvinyl)-D-glucosamine + NADPH + H+ (R03192, EC 1.3.1.98). Catalysed by UDP-N-acetylmuramate dehydrogenase: murB.
  D-Alanine <=> D-Alanyl-D-alanine. ATP + 2 D-Alanine <=> ADP + Orthophosphate + D-Alanyl-D-alanine (R01150, EC 6.3.2.4). Catalysed by D-alanine-D-alanine ligase: ddlB (ROLI_011530).
  trans,trans-Farnesyl diphosphate => di-trans,poly-cis-Undecaprenyl diphosphate. trans,trans-Farnesyl diphosphate + 8 Isopentenyl diphosphate <=> di-trans,poly-cis-Undecaprenyl diphosphate + 8 Diphosphate (R06447, EC 2.5.1.31). Catalysed by undecaprenyl diphosphate synthase: ispU (ROLI_023420).
  di-trans,poly-cis-Undecaprenyl diphosphate => di-trans,poly-cis-Undecaprenyl phosphate. di-trans,poly-cis-Undecaprenyl diphosphate + H2O <=> di-trans,poly-cis-Undecaprenyl phosphate + Orthophosphate (R05627, EC 3.6.1.27). Catalysed by undecaprenyl-diphosphatase: uppP (ROLI_005130).

Other genes on the map:
  mtgA_2 (ROLI_005180): (GenBank) Biosynthetic peptidoglycan transglycosylase [K03814; EC 2.4.99.28]
  mrcA (ROLI_022740): (GenBank) Penicillin-binding protein 1A [K05366; EC 2.4.99.28, 3.4.16.4]
  ftsW (ROLI_011480): (GenBank) putative peptidoglycan glycosyltransferase FtsW [K03588; EC 2.4.99.28]
  mrdB (ROLI_036040): (GenBank) Peptidoglycan glycosyltransferase MrdB [K05837; EC 2.4.99.28]
  mrdA (ROLI_036030): (GenBank) Peptidoglycan D,D-transpeptidase MrdA [K05515; EC 3.4.16.4]
  ftsI (ROLI_011420): (GenBank) putative peptidoglycan D,D-transpeptidase FtsI [K03587; EC 3.4.16.4]
  dacC (ROLI_010310): (GenBank) D-alanyl-D-alanine carboxypeptidase DacC [K07258; EC 3.4.16.4]
  ROLI_034510: hypothetical protein [K07259; EC 3.4.16.4, 3.4.21.-]
